Organism: Falsiroseomonas algicola. Proteins placed by automatic annotation (unreviewed entries).

Member: lipid IVA 3-deoxy-D-manno-octulosonic acid transferase (EC 2.4.99.12). Genes: G3576_29170 (A0A6M1LVU9)
  lipid IVA (E. coli) + CMP-3-deoxy-beta-D-manno-octulosonate = alpha-Kdo-(2->6)-lipid IVA (E. coli) + CMP + H(+) [RHEA:28066]

Pathway: LPS core biosynthesis (bacterial outer membrane biogenesis) in Falsiroseomonas algicola.
